PI5P Regulates TP53 Acetylation

Organism: Drosophila melanogaster
Source: Reactome R-DME-6811555

Inferred computationally, by protein orthology, from the curated human pathway; names of forms and residue numbers follow that pathway's proteins.

References, PMID: 12859901, 16949365, 10698683, 17940011, 20583997

Part of: Regulation of TP53 Activity through Acetylation

Steps, following the curated links (steps without a link are placed after those that make their inputs):

Reaction 1: TMEM55B translocates to the nucleus
Inputs: Dmel\CG6707 [late endosome membrane]
Outputs: Dmel\CG6707 [nucleoplasm]
References, PMID: 17940011
Followed by: step 2

Reaction 2: PI(4,5)P2 is dephosphorylated to PI5P by TMEM55B in the nucleus
Inputs: PI(4,5)P2 + H2O
Outputs: PI5P + Pi
Takes place in: nucleoplasm
Enzyme or catalyst: Dmel\CG6707, phosphatidylinositol-4,5-bisphosphate 4-phosphatase activity (EC 3.1.3.78)
Where:
  PI(4,5)P2 = 1-phosphatidyl-1D-myo-inositol 4,5-bisphosphate(5-)
  PI5P = 1-phosphatidyl-1D-myo-inositol 5-phosphate(3-)
References, PMID: 19846310, 17940011, 9843587
Followed by: step 4

Reaction 3: PI5P is phosphorylated to PI(4,5)P2 by PIP4K2 dimers in the nucleus
Inputs: PI5P + ATP
Outputs: PI(4,5)P2 + ADP
Takes place in: nucleoplasm
Enzyme or catalyst: PIP4K2 dimers, 1-phosphatidylinositol-5-phosphate 4-kinase activity (EC 2.7.1.149)
Where:
  PIP4K2 dimers = any of PIP4K2B:PIP4K2B, PIP4K2A:PIP4K2B, PIP4K2A:PIP4K2A, PIP4K2B:PIP4K2C, PIP4K2A:PIP4K2C, PIP4K2C:PIP4K2C
  PIP4K2B:PIP4K2B = complex of 2 PIP4K(1-416)
  PIP4K2A:PIP4K2B = complex of PIP4K(2-406), PIP4K(1-416)
  PIP4K2A:PIP4K2A = complex of 2 PIP4K(2-406)
  PIP4K2B:PIP4K2C = complex of PIP4K(2-421), PIP4K(1-416)
  PIP4K2A:PIP4K2C = complex of PIP4K(2-406), PIP4K(2-421)
  PIP4K2C:PIP4K2C = complex of 2 PIP4K(2-421)
References, PMID: 16949365, 10698683, 20583997

Reaction 4: ING2 binds PI5P
Inputs: PI5P [nucleoplasm] + ING2 (CG7379) [nucleoplasm]
Outputs: ING2:PI5P [nuclear envelope]
Where:
  ING2:PI5P = complex of PI5P, ING2 (CG7379)
References, PMID: 12859901, 16949365, 17940011

Reaction 5: MAP2K6 phosphorylates PIP4K2B
Inputs: PIP4K2B dimers + ATP
Outputs: ADP + p-S326-PIP4K2B dimers
Takes place in: nucleoplasm
Enzyme or catalyst: phospho-lic(1-334) {O-phospho-L-serine at 207, O-phospho-L-threonine at 211}, protein serine/threonine kinase activity (EC 2.7.11.-)
Where:
  PIP4K2B dimers = any of PIP4K2B:PIP4K2B, PIP4K2A:PIP4K2B, PIP4K2B:PIP4K2C
  p-S326-PIP4K2B dimers = any of PIP4K2A:p-S326-PIP4K2B, p-S326-PIP4K2B:p-S326-PIP4K2B, p-S326-PIP4K2B:PIP4K2C
  PIP4K2A:p-S326-PIP4K2B = complex of PIP4K(2-406), phospho-PIP4K
  phospho-PIP4K: with O-phospho-L-serine at 326
  p-S326-PIP4K2B:p-S326-PIP4K2B = complex of 2 phospho-PIP4K
  p-S326-PIP4K2B:PIP4K2C = complex of PIP4K(2-421), phospho-PIP4K
References, PMID: 23193159
Follows, from another pathway: Phosphorylated MKK3/MKK6 migrates to nucleus (in Oxidative Stress Induced Senescence)
Followed by: step 6

Reaction 6: PIN1 binds phosphorylated PIP4K2B
Inputs: dod + p-S326-PIP4K2B dimers
Outputs: p-S326-PIP4K2B dimers:PIN1
Takes place in: nucleoplasm
Where:
  p-S326-PIP4K2B dimers:PIN1 = complex of dod, p-S326-PIP4K2B dimers
References, PMID: 23193159

Reaction 7: ING2 recruits EP300 to TP53
Inputs: ING2 (CG7379) + p-S15,S20-TP53 Tetramer + nej(2-2414)
Outputs: ING2:EP300:p-S15,S20-TP53 Tetramer
Takes place in: nucleoplasm
Where:
  p-S15,S20-TP53 Tetramer = complex of 4 p-S15,S20-TP53 (p53)
  p-S15,S20-TP53 (p53): with O-phospho-L-serine at 20, O-phospho-L-serine at 15
  ING2:EP300:p-S15,S20-TP53 Tetramer = complex of ING2 (CG7379), p-S15,S20-TP53 Tetramer, nej(2-2414)
References, PMID: 16024799
Follows, from another pathway: CHEK2 phosphorylates TP53 (in Regulation of TP53 Activity through Phosphorylation); CHEK1 phosphorylates TP53 (in Regulation of TP53 Activity through Phosphorylation)
Followed by: step 8

Reaction 8: ING2-bound EP300 acetylates TP53
Inputs: ING2:EP300:p-S15,S20-TP53 Tetramer + 4 Ac-CoA
Outputs: ING2:EP300:Ac-K382,p-S15,S20-TP53 Tetramer + 4 CoA
Takes place in: nucleoplasm
Enzyme or catalyst: ING2:EP300:p-S15,S20-TP53 Tetramer, protein-lysine-acetyltransferase activity (active unit: nej(2-2414)) (EC 2.3.1.48)
Positive regulators: PI5P
Where:
  Ac-CoA = acetyl-CoA(4-)
  ING2:EP300:Ac-K382,p-S15,S20-TP53 Tetramer = complex of ING2 (CG7379), nej(2-2414), Ac-K382,p-S15,S20-TP53 Tetramer
  Ac-K382,p-S15,S20-TP53 Tetramer = complex of 4 phospho-Ac-K382,p-S15,S20-TP53 (p53)
  phospho-Ac-K382,p-S15,S20-TP53 (p53): with O-phospho-L-serine at 15, O-phospho-L-serine at 20, N6-acetyl-L-lysine at 382
  CoA = coenzyme A(4-)
References, PMID: 12859901, 16024799, 17940011

Members (7): CG6707, CG7379, PIP4K, dod, lic, nej, p53